AMP biosynthesis via salvage pathway in Haliangium ochraceum DSM 14365

Class: Purine metabolism. Proteins placed by automatic annotation (unreviewed entries).

Sub-pathway: AMP from ADP
Step 1 of 1: adenylate kinase (EC 2.7.4.3). Genes: adk (Hoch_6459, D0LQB9)
  AMP + ATP = 2 ADP [RHEA:12973]

Sub-pathway: AMP from adenine
Step 1 of 1: adenine phosphoribosyltransferase (EC 2.4.2.7). Genes: apt (Hoch_3739, D0LY89)
  AMP + diphosphate = 5-phospho-alpha-D-ribose 1-diphosphate + adenine [RHEA:16609]
